Pathway: Carotenoid biosynthesis - Rhizobium sp. Kim5
KEGG pathway rhk00906
Organism: Rhizobium sp. Kim5 (Prokaryotes > Bacteria > Alphaproteobacteria > Rhizobium)
Derived from the reference map by orthology, which does not show that the pathway is active here.
Class: Metabolism > Metabolism of terpenoids and polyketides

[Reactions]
  Geranylgeranyl diphosphate => Prephytoene diphosphate. 2 Geranylgeranyl diphosphate <=> Diphosphate + Prephytoene diphosphate (R02065, EC 2.5.1.32). Catalysed by 15-cis-phytoene synthase: Kim5_CH01970.
  Prephytoene diphosphate => 15-cis-Phytoene. Prephytoene diphosphate <=> Diphosphate + 15-cis-Phytoene (R04218, EC 2.5.1.32). Catalysed by 15-cis-phytoene synthase: Kim5_CH01970.
  Prephytoene diphosphate => 15-cis-Phytoene. Prephytoene diphosphate <=> all-trans-Phytoene + Diphosphate (R07270, EC 2.5.1.32). Catalysed by 15-cis-phytoene synthase: Kim5_CH01970.
